# Vesicle trafficking > ER export trafficking > protein cargo receptor activities > P24 GPI-anchor protein cargo receptor complex > component p24-delta

Organism: Triticum dicoccoides
Source: MapMan bin assignment (PLAZA 5.0)

Genes assigned to this bin (8):
- TRIDC6BG057890
- TRIDC5AG037230
- LOC119353693 (transmembrane emp24 domain-containing protein p24delta9-like)
- TRIDC7BG011100
- TRIDC7AG021090
- TRIDC5BG039280
- LOC119318071 (transmembrane emp24 domain-containing protein p24delta3-like)
- LOC119362867 (transmembrane emp24 domain-containing protein p24delta9-like)

Identifier: 22.1.2.1.2
Parent bin: Vesicle trafficking > ER export trafficking > protein cargo receptor activities > P24 GPI-anchor protein cargo receptor complex
